Protein lipoylation via endogenous pathway in Janthinobacterium tructae

Class: Protein modification. Proteins placed by automatic annotation (unreviewed entries).

Sub-pathway: protein N(6)-(lipoyl)lysine from octanoyl-[acyl-carrier-protein]
Step 1 of 2: lipoyl(octanoyl) transferase (EC 2.3.1.181). Genes: lipB (FJQ89_18205, A0A4Y6RIC0)
  octanoyl-[ACP] + L-lysyl-[protein] = N(6)-octanoyl-L-lysyl-[protein] + holo-[ACP] + H(+) [RHEA:17665]
Step 2 of 2: lipoyl synthase (EC 2.8.1.8). Genes: lipA (FJQ89_18200, A0A4Y6RGS1)
  [[Fe-S] cluster scaffold protein carrying a second [4Fe-4S](2+) cluster] + N(6)-octanoyl-L-lysyl-[protein] + 2 oxidized [2Fe-2S]-[ferredoxin] + 2 S-adenosyl-L-methionine + 4 H(+) = [[Fe-S] cluster scaffold protein] + N(6)-[(R)-dihydrolipoyl]-L-lysyl-[protein] + 4 Fe(3+) + 2 hydrogen sulfide + 2 5'-deoxyadenosine + 2 L-methionine + 2 reduced [2Fe-2S]-[ferredoxin] [RHEA:16585]
